L-phenylalanine degradation in Phenylobacterium hankyongense

Class: Amino-acid degradation. Proteins placed by automatic annotation (unreviewed entries).

Sub-pathway: acetoacetate and fumarate from L-phenylalanine
Step 1 of 6: phenylalanine 4-monooxygenase (EC 1.14.16.1). Genes: DJ021_16675 (A0A328B331)
  (6R)-L-erythro-5,6,7,8-tetrahydrobiopterin + L-phenylalanine + O2 = (4aS,6R)-4a-hydroxy-L-erythro-5,6,7,8-tetrahydrobiopterin + L-tyrosine [RHEA:20273]
Step 4 of 6: homogentisate 1,2-dioxygenase (EC 1.13.11.5). Genes: hmgA (DJ021_12460, A0A328B696)
  homogentisate + O2 = 4-maleylacetoacetate + H(+) [RHEA:15449]
